A KEGG organism pathway
Organism: Musca domestica (house fly) (Eukaryotes > Animals > Insects > Diptera)
Genes are placed on KEGG's reference pathway by orthology. The organism may not use every step.

## Reaction sequence 1
(1) Propanoyl-CoA <=> Propenoyl-CoA. Electron-transferring flavoprotein + Propanoyl-CoA <=> Reduced electron-transferring flavoprotein + Propenoyl-CoA (R04432, EC 1.3.8.1). Catalysed by butyryl-CoA dehydrogenase: 101894801, 101894967. Alternatively: Propanoyl-CoA + Oxygen <=> Propenoyl-CoA + Hydrogen peroxide (R12356, EC 1.3.3.6). Catalysed by acyl-CoA oxidase: 101888703, 101888884, 101889063, Acox3 (101894665), 101895545, Acox57D-d (101895722), 101895898, 101896065, ACOX1 (101896818), 101901406, 131801190.
(2) Propenoyl-CoA <=> 3-Hydroxypropionyl-CoA. 3-Hydroxypropionyl-CoA <=> Propenoyl-CoA + H2O (R03045, EC 4.2.1.17). Catalysed by enoyl-CoA hydratase: Echs1 (101889661); enoyl-CoA hydratase / long-chain 3-hydroxyacyl-CoA dehydrogenase: Mtpalpha (101889137).
(3) 3-Hydroxypropionyl-CoA => 3-Hydroxypropanoate. 3-Hydroxypropanoate + CoA <=> 3-Hydroxypropionyl-CoA + H2O (R03158, EC 3.1.2.4). Catalysed by 3-hydroxyisobutyryl-CoA hydrolase: Hibch (101899408).
(4) 3-Hydroxypropanoate <=> 3-Oxopropanoate. 3-Hydroxypropanoate + NAD+ <=> 3-Oxopropanoate + NADH + H+ (R01608, EC 1.1.1.59). Catalysed by 3-hydroxyisobutyrate/3-hydroxypropionate dehydrogenase: 101898222, 131803904.
(5) 3-Oxopropanoate => Acetyl-CoA. 3-Oxopropanoate + CoA + NAD+ <=> Acetyl-CoA + CO2 + NADH + H+ (R00705, EC 1.2.1.18, 1.2.1.27). Catalysed by malonate-semialdehyde dehydrogenase (acetylating) / methylmalonate-semialdehyde dehydrogenase: 101894473. Alternatively: 3-Oxopropanoate + CoA + NADP+ <=> Acetyl-CoA + CO2 + NADPH + H+ (R00706, EC 1.2.1.18). Catalysed by malonate-semialdehyde dehydrogenase (acetylating) / methylmalonate-semialdehyde dehydrogenase: 101894473.

## Further reactions
- Propanoyl-CoA <=> Propionyladenylate. Propionyladenylate + CoA <=> AMP + Propanoyl-CoA (R00926, EC 6.2.1.1, 6.2.1.17). Catalysed by acetyl-CoA synthetase: AcCoAS (101896068); propionyl-CoA synthetase: 101888238, 131806429.
- Propionyladenylate <=> Propanoate. ATP + Propanoate <=> Diphosphate + Propionyladenylate (R01354, EC 6.2.1.1, 6.2.1.17). Catalysed by acetyl-CoA synthetase: AcCoAS; propionyl-CoA synthetase: 101888238, 131806429.
- Thiamin diphosphate + 2-Oxobutanoate => 2-(alpha-Hydroxypropyl)thiamine diphosphate. 2-Oxobutanoate + Thiamin diphosphate <=> 2-(alpha-Hydroxypropyl)thiamine diphosphate + CO2 (R10996, EC 1.2.4.4). Catalysed by 2-oxoisovalerate dehydrogenase E1 component subunit alpha: BckdhA (101897400); 2-oxoisovalerate dehydrogenase E1 component subunit beta: 101899884, BckdhB (131800569).
- 2-(alpha-Hydroxypropyl)thiamine diphosphate + Enzyme N6-(lipoyl)lysine <=> Enzyme N6-(S-propyldihydrolipoyl)lysine + Thiamin diphosphate (R10997, EC 1.2.4.4). Catalysed by 2-oxoisovalerate dehydrogenase E1 component subunit alpha: BckdhA; 2-oxoisovalerate dehydrogenase E1 component subunit beta: 101899884, BckdhB.
- Enzyme N6-(S-propyldihydrolipoyl)lysine => Enzyme N6-(dihydrolipoyl)lysine + Propanoyl-CoA. Propanoyl-CoA + Enzyme N6-(dihydrolipoyl)lysine <=> CoA + Enzyme N6-(S-propyldihydrolipoyl)lysine (R10998, EC 2.3.1.168). Catalysed by 2-oxoisovalerate dehydrogenase E2 component (dihydrolipoyl transacylase): 101900261, 131805971.
- Enzyme N6-(dihydrolipoyl)lysine => Enzyme N6-(lipoyl)lysine. Enzyme N6-(dihydrolipoyl)lysine + NAD+ <=> Enzyme N6-(lipoyl)lysine + NADH + H+ (R07618, EC 1.8.1.4). Catalysed by dihydrolipoyl dehydrogenase: 101890233.
- beta-Alanine <=> 3-Oxopropanoate. beta-Alanine + 2-Oxoglutarate <=> 3-Oxopropanoate + L-Glutamate (R00908, EC 2.6.1.19). Catalysed by 4-aminobutyrate aminotransferase / (S)-3-amino-2-methylpropionate transaminase: Gabat (101890765).
- Acetyl-CoA => Malonyl-CoA. ATP + Acetyl-CoA + HCO3- <=> ADP + Orthophosphate + Malonyl-CoA (R00742, EC 6.4.1.2). Catalysed by acetyl-CoA carboxylase / biotin carboxylase 1: 101893358, 131801660.
- (S)-Methylmalonate semialdehyde => Propanoyl-CoA. (S)-Methylmalonate semialdehyde + CoA + NAD+ <=> Propanoyl-CoA + CO2 + NADH + H+ (R00935, EC 1.2.1.27). Catalysed by malonate-semialdehyde dehydrogenase (acetylating) / methylmalonate-semialdehyde dehydrogenase: 101894473.
- Succinate <=> Succinyl-CoA. GTP + Succinate + CoA <=> GDP + Orthophosphate + Succinyl-CoA (R00432, EC 6.2.1.4). Catalysed by succinyl-CoA synthetase alpha subunit: Scsalpha1 (101888710), 101896325; succinyl-CoA synthetase beta subunit: 101890061, ScsbetaG (101898855), 105261850.
- 2-Hydroxybutanoic acid <=> 2-Oxobutanoate. 2-Hydroxybutanoic acid + NAD+ <=> 2-Oxobutanoate + NADH + H+ (R01000, EC 1.1.1.27). Catalysed by L-lactate dehydrogenase: 101899700.

## Compounds on the reference map, across all species
Acetyl-CoA; Oxaloacetate; Succinate; Thiamin diphosphate; Malonyl-CoA; Succinyl-CoA; beta-Alanine; Propanoyl-CoA; 2-Oxobutanoate; Glycerone phosphate; Propanoate; (S)-Lactate; 3-Oxopropanoate; (S)-Lactaldehyde; Propanal; Acrylic acid; Methylglyoxal; Propane-1,2-diol; (S)-Methylmalonyl-CoA; Propynoate; Lactoyl-CoA; Propenoyl-CoA; 3-Hydroxypropanoate; (R)-Methylmalonyl-CoA; Methylmalonate; 2-Methylcitrate; beta-Alanyl-CoA; Propanoyl phosphate; (Z)-But-2-ene-1,2,3-tricarboxylate; (2S,3R)-3-Hydroxybutane-1,2,3-tricarboxylate; Hydroxyacetone; 3-Hydroxypropionyl-CoA; Propane-1-ol; Propionyladenylate; 2-Hydroxybutanoic acid; 3-Oxopropionyl-CoA; (S)-Methylmalonate semialdehyde; Enzyme N6-(lipoyl)lysine; Enzyme N6-(dihydrolipoyl)lysine; 2-(alpha-Hydroxypropyl)thiamine diphosphate; Enzyme N6-(S-propyldihydrolipoyl)lysine; 2-Methyl-trans-aconitate

The pathway described above: Propanoate metabolism - Musca domestica (house fly)
KEGG pathway mde00640
Class: Metabolism > Carbohydrate metabolism

## Modules complete in this genome
- Malonate semialdehyde pathway, propanoyl-CoA => acetyl-CoA (M00013)

## Related pathways
- Glycolysis / Gluconeogenesis; Citrate cycle (TCA cycle); Glycine, serine and threonine metabolism; Cysteine and methionine metabolism; Valine, leucine and isoleucine degradation; beta-Alanine metabolism; Pyruvate metabolism; Pantothenate and CoA biosynthesis
